Porphyrin metabolism - Marinobacterium sediminicola
KEGG pathway msec00860
Organism: Marinobacterium sediminicola (Prokaryotes > Bacteria > other Gammaproteobacteria > Marinobacterium)
Derived from the reference map by orthology, which does not show that the pathway is active here.
Class: Metabolism > Metabolism of cofactors and vitamins

[Heme biosynthesis, plants and bacteria, glutamate => heme (module M00121, complete in this genome)]
1. L-Glutamate => L-Glutamyl-tRNA(Glu). tRNA(Glu) + L-Glutamate + ATP <=> L-Glutamyl-tRNA(Glu) + Diphosphate + AMP (R05578, EC 6.1.1.17). Catalysed by glutamyl-tRNA synthetase: gltX (LN244_06715).
2. L-Glutamyl-tRNA(Glu) => (S)-4-Amino-5-oxopentanoate. L-Glutamyl-tRNA(Glu) + NADPH + H+ <=> (S)-4-Amino-5-oxopentanoate + tRNA(Glu) + NADP+ (R04109, EC 1.2.1.70). Catalysed by glutamyl-tRNA reductase: hemA (LN244_02745).
3. (S)-4-Amino-5-oxopentanoate => 5-Aminolevulinate. 5-Aminolevulinate <=> (S)-4-Amino-5-oxopentanoate (R02272, EC 5.4.3.8). Catalysed by glutamate-1-semialdehyde 2,1-aminomutase: hemL (LN244_14520).
4. 5-Aminolevulinate => Porphobilinogen. 2 5-Aminolevulinate <=> Porphobilinogen + 2 H2O (R00036, EC 4.2.1.24). Catalysed by porphobilinogen synthase: hemB (LN244_16045).
5. Porphobilinogen => Hydroxymethylbilane. 4 Porphobilinogen + H2O <=> Hydroxymethylbilane + 4 Ammonia (R00084, EC 2.5.1.61). Catalysed by hydroxymethylbilane synthase: hemC (LN244_15520).
6. Hydroxymethylbilane => Uroporphyrinogen III. Hydroxymethylbilane <=> Uroporphyrinogen III + H2O (R03165, EC 4.2.1.75). Catalysed by uroporphyrinogen-III synthase: LN244_15525.
7. Uroporphyrinogen III => Coproporphyrinogen III. Uroporphyrinogen III <=> Coproporphyrinogen III + 4 CO2 (R03197, EC 4.1.1.37). Catalysed by uroporphyrinogen decarboxylase: hemE (LN244_01600).
8. Coproporphyrinogen III => Protoporphyrinogen IX. Coproporphyrinogen III + Oxygen <=> Protoporphyrinogen IX + 2 CO2 + 2 H2O (R03220, EC 1.3.3.3). Catalysed by coproporphyrinogen III oxidase: hemF (LN244_00110). Alternatively: Coproporphyrinogen III + 2 S-Adenosyl-L-methionine <=> Protoporphyrinogen IX + 2 CO2 + 2 L-Methionine + 2 5'-Deoxyadenosine (R06895, EC 1.3.98.3). Catalysed by oxygen-independent coproporphyrinogen III oxidase: hemN (LN244_07130).
9. Protoporphyrinogen IX => Protoporphyrin. Protoporphyrinogen IX + 3 Acceptor <=> Protoporphyrin + 3 Reduced acceptor (R12605, EC 1.3.99.-). Catalysed by protoporphyrinogen IX oxidase: LN244_01460.
10. Protoporphyrin => Heme. Protoporphyrin + Fe2+ <=> Heme + 2 H+ (R00310, EC 4.98.1.1). Catalysed by protoporphyrin/coproporphyrin ferrochelatase: hemH (LN244_06635).

[Cobalamin biosynthesis, cobyrinate a,c-diamide => cobalamin (module M00122, complete in this genome)]
1. Cob(II)yrinate a,c diamide => Adenosyl cobyrinate a,c diamide. 2 ATP + 2 Cob(II)yrinate a,c diamide + [Reduced NADPH---hemoprotein reductase] <=> 2 Triphosphate + 2 Adenosyl cobyrinate a,c diamide + [Oxidized NADPH---hemoprotein reductase] (R12184, EC 2.5.1.17). Catalysed by cob(I)alamin adenosyltransferase: LN244_13285; cob(I)alamin adenosyltransferase: cobO (LN244_01005).
2. Adenosyl cobyrinate a,c diamide => Adenosyl cobyrinate hexaamide. Adenosyl cobyrinate a,c diamide + 4 L-Glutamine + 4 ATP + 4 H2O <=> Adenosyl cobyrinate hexaamide + 4 L-Glutamate + 4 Orthophosphate + 4 ADP (R05225, EC 6.3.5.10). Catalysed by adenosylcobyric acid synthase: LN244_01025.
3. Adenosyl cobyrinate hexaamide => Adenosyl cobinamide. ATP + Adenosyl cobyrinate hexaamide + (R)-1-Aminopropan-2-ol <=> ADP + Orthophosphate + Adenosyl cobinamide (R07302, EC 6.3.1.10). Catalysed by cobalamin biosynthesis protein CobC: cobD (LN244_01020); adenosylcobinamide-phosphate synthase: cbiB (LN244_01015).
4. Adenosyl cobinamide => Adenosyl cobinamide phosphate. Adenosyl cobinamide + ATP <=> Adenosyl cobinamide phosphate + ADP (R05221, EC 2.7.1.156). Catalysed by adenosylcobinamide kinase / adenosylcobinamide-phosphate guanylyltransferase: cobU (LN244_01055). Alternatively: Adenosyl cobinamide + GTP <=> Adenosyl cobinamide phosphate + GDP (R06558, EC 2.7.1.156). Catalysed by adenosylcobinamide kinase / adenosylcobinamide-phosphate guanylyltransferase: cobU.
Alternative to steps 3-4: Adenosyl cobyrinate hexaamide => Adenosyl cobinamide phosphate. Adenosyl cobyrinate hexaamide + D-1-Aminopropan-2-ol O-phosphate + ATP <=> Adenosyl cobinamide phosphate + ADP + Orthophosphate (R06529, EC 6.3.1.10). Catalysed by cobalamin biosynthesis protein CobC: cobD; adenosylcobinamide-phosphate synthase: cbiB.
5. Adenosyl cobinamide phosphate => Adenosine-GDP-cobinamide. Adenosyl cobinamide phosphate + GTP <=> Adenosine-GDP-cobinamide + Diphosphate (R05222, EC 2.7.7.62). Catalysed by adenosylcobinamide kinase / adenosylcobinamide-phosphate guanylyltransferase: cobU.
6. New starting compound: Dimethylbenzimidazole => N1-(5-Phospho-alpha-D-ribosyl)-5,6-dimethylbenzimidazole. Nicotinate D-ribonucleotide + Dimethylbenzimidazole <=> Nicotinate + N1-(5-Phospho-alpha-D-ribosyl)-5,6-dimethylbenzimidazole + H+ (R04148, EC 2.4.2.21). Catalysed by nicotinate-nucleotide--dimethylbenzimidazole phosphoribosyltransferase: cobT (LN244_01060).
7. N1-(5-Phospho-alpha-D-ribosyl)-5,6-dimethylbenzimidazole => alpha-Ribazole. N1-(5-Phospho-alpha-D-ribosyl)-5,6-dimethylbenzimidazole + H2O <=> alpha-Ribazole + Orthophosphate (R04594, EC 3.1.3.73). Catalysed by alpha-ribazole phosphatase: LN244_01065.
8. Adenosine-GDP-cobinamide + alpha-Ribazole => Cobamide coenzyme. Cobamide coenzyme + GMP <=> Adenosine-GDP-cobinamide + alpha-Ribazole (R05223, EC 2.7.8.26). Catalysed by adenosylcobinamide-GDP ribazoletransferase: cobS (LN244_01070).

[Siroheme biosynthesis, glutamyl-tRNA => siroheme (module M00846, complete in this genome)]
1. L-Glutamyl-tRNA(Glu) => (S)-4-Amino-5-oxopentanoate. Reaction R04109 (hemA), as in step 2 of module M00121.
2. (S)-4-Amino-5-oxopentanoate => 5-Aminolevulinate. Reaction R02272 (hemL), as in step 3 of module M00121.
3. 5-Aminolevulinate => Porphobilinogen. Reaction R00036 (hemB), as in step 4 of module M00121.
4. Porphobilinogen => Hydroxymethylbilane. Reaction R00084 (hemC), as in step 5 of module M00121.
5. Hydroxymethylbilane => Uroporphyrinogen III. Reaction R03165 (LN244_15525), as in step 6 of module M00121.
6. Uroporphyrinogen III => Precorrin 2. 2 S-Adenosyl-L-methionine + Uroporphyrinogen III <=> 2 S-Adenosyl-L-homocysteine + Precorrin 2 (R03194, EC 2.1.1.107). Catalysed by uroporphyrin-III C-methyltransferase / precorrin-2 dehydrogenase / sirohydrochlorin ferrochelatase: cysG (LN244_05835), cobA (LN244_12490); uroporphyrin-III C-methyltransferase: LN244_15530.
7. Precorrin 2 => Sirohydrochlorin. Precorrin 2 + NAD+ <=> Sirohydrochlorin + NADH + H+ (R03947, EC 1.3.1.76). Catalysed by uroporphyrin-III C-methyltransferase / precorrin-2 dehydrogenase / sirohydrochlorin ferrochelatase: cysG, cobA.
8. Sirohydrochlorin => Siroheme. Siroheme + 2 H+ <=> Fe2+ + Sirohydrochlorin (R02864, EC 4.99.1.4). Catalysed by uroporphyrin-III C-methyltransferase / precorrin-2 dehydrogenase / sirohydrochlorin ferrochelatase: cysG, cobA.

[Further reactions]
Cobyrinate => Cob(II)yrinate a,c diamide. Cobyrinate + 2 L-Glutamine + 2 ATP + 2 H2O <=> Cob(II)yrinate a,c diamide + 2 L-Glutamate + 2 ADP + 2 Orthophosphate (R05815, EC 6.3.5.11). Catalysed by cobyrinic acid a,c-diamide synthase: LN244_01010.
Hydrogenobyrinate => Hydrogenobyrinate a,c diamide. Hydrogenobyrinate + 2 L-Glutamine + 2 ATP + 2 H2O <=> Hydrogenobyrinate a,c diamide + 2 Orthophosphate + 2 L-Glutamate + 2 ADP (R05224, EC 6.3.5.9). Catalysed by cobyrinic acid a,c-diamide synthase: LN244_01010.
Coproporphyrin III => Fe-coproporphyrin III. Fe-coproporphyrin III + 2 H+ <=> Coproporphyrin III + Fe2+ (R11329, EC 4.99.1.9). Catalysed by protoporphyrin/coproporphyrin ferrochelatase: hemH.
Cob(I)yrinate a,c diamide => Adenosyl cobyrinate a,c diamide. Cob(I)yrinate a,c diamide + ATP <=> Adenosyl cobyrinate a,c diamide + Triphosphate (R05220, EC 2.5.1.17). Catalysed by cob(I)alamin adenosyltransferase: LN244_13285; cob(I)alamin adenosyltransferase: cobO.
Uroporphyrinogen I => Coproporphyrinogen I. Uroporphyrinogen I <=> Coproporphyrinogen I + 4 CO2 (R04972, EC 4.1.1.37). Catalysed by uroporphyrinogen decarboxylase: hemE.
Fe2+ => Fe3+. Oxygen + 4 Fe2+ + 4 H+ <=> 4 Fe3+ + 2 H2O (R00078, EC 1.16.3.1). Catalysed by bacterioferritin: bfr (LN244_00985), bfr (LN244_00990).
Heme => Heme O. Heme + H2O + trans,trans-Farnesyl diphosphate <=> Heme O + Diphosphate (R07411, EC 2.5.1.141). Catalysed by heme o synthase: cyoE (LN244_14745).
Heme O => Heme A. Heme O + H2O + 2 Acceptor <=> Heme A + 2 Reduced acceptor (R07412, EC 1.17.99.9). Catalysed by heme a synthase: LN244_14750.
Cob(I)alamin => Cobamide coenzyme. ATP + Cob(I)alamin <=> Triphosphate + Cobamide coenzyme (R01492, EC 2.5.1.17). Catalysed by cob(I)alamin adenosyltransferase: LN244_13285; cob(I)alamin adenosyltransferase: cobO.
Cobinamide => Adenosyl cobinamide. ATP + Cobinamide <=> Triphosphate + Adenosyl cobinamide (R07268, EC 2.5.1.17). Catalysed by cob(I)alamin adenosyltransferase: LN244_13285; cob(I)alamin adenosyltransferase: cobO.

[Modules complete in this genome]
Heme biosynthesis, plants and bacteria, glutamate => heme (M00121)
Cobalamin biosynthesis, cobyrinate a,c-diamide => cobalamin (M00122)
Siroheme biosynthesis, glutamyl-tRNA => siroheme (M00846)
